Pentose phosphate pathway in Lelliottia amnigena
Subsystem of Lelliottia_amnigena_S31_bc31_testmultiplegenomes (TheMEMOLab/SalmonMicrobialGenomeAtlas_SMGA), a genome-scale metabolic model of Lelliottia amnigena. It holds 20 reactions and 34 genes.
The model file names no subsystems; reactions are grouped by the subsystem or pathway that their identifiers have in BiGG, VMH, KEGG or MetaCyc, so a group may be only a fragment of its pathway.

1. ATP D ribose 5 phosphotransferase, EC 2.7.1.15
   ATP + D-Ribose → H+ + ADP + Alpha-D-Ribose 5-phosphate  (cytosol)
   Genes: Lelliottia_amnigena_S31_bc31__testmultiplegenomes.RAST.CDS.2234 or Lelliottia_amnigena_S31_bc31__testmultiplegenomes.RAST.CDS.2233 or Lelliottia_amnigena_S31_bc31__testmultiplegenomes.RAST.CDS.2232

2. ATP D ribose 5 phosphate diphosphotransferase, EC 2.7.6.1
   ATP + Alpha-D-Ribose 5-phosphate ⇌ H+ + AMP + 5-Phospho-alpha-D-ribose 1-diphosphate  (cytosol)
   Genes: Lelliottia_amnigena_S31_bc31__testmultiplegenomes.RAST.CDS.7920

3. D ribose 5 phosphate aldose ketose isomerase, EC 5.3.1.6
   Alpha-D-Ribose 5-phosphate ⇌ D-Ribulose 5-phosphate  (cytosol)
   Genes: Lelliottia_amnigena_S31_bc31__testmultiplegenomes.RAST.CDS.3520 or Lelliottia_amnigena_S31_bc31__testmultiplegenomes.RAST.CDS.3519

4. D Ribulose 5 phosphate 3 epimerase, EC 5.1.3.1
   D-Ribulose 5-phosphate ⇌ D-Xylulose 5-phosphate  (cytosol)
   Genes: Lelliottia_amnigena_S31_bc31__testmultiplegenomes.RAST.CDS.2806

5. Sedoheptulose 7 phosphate D glyceraldehyde 3 phosphate glycolaldehyde transferase, EC 2.2.1.1
   Glyceraldehyde 3-phosphate + Sedoheptulose 7-phosphate ⇌ Alpha-D-Ribose 5-phosphate + D-Xylulose 5-phosphate  (cytosol)
   Genes: (Lelliottia_amnigena_S31_bc31__testmultiplegenomes.RAST.CDS.3506 or Lelliottia_amnigena_S31_bc31__testmultiplegenomes.RAST.CDS.3507 or Lelliottia_amnigena_S31_bc31__testmultiplegenomes.RAST.CDS.6796 or Lelliottia_amnigena_S31_bc31__testmultiplegenomes.RAST.CDS.6797 or Lelliottia_amnigena_S31_bc31__testmultiplegenomes.RAST.CDS.6795) or (Lelliottia_amnigena_S31_bc31__testmultiplegenomes.RAST.CDS.6982 or Lelliottia_amnigena_S31_bc31__testmultiplegenomes.RAST.CDS.6983) or (Lelliottia_amnigena_S31_bc31__testmultiplegenomes.RAST.CDS.6981 or Lelliottia_amnigena_S31_bc31__testmultiplegenomes.RAST.CDS.6980)

6. D Ribose 1 5 phosphomutase, EC 5.4.2.2, 5.4.2.7
   Alpha-D-Ribose 5-phosphate → Alpha-D-Ribose 1-phosphate  (cytosol)
   Genes: Lelliottia_amnigena_S31_bc31__testmultiplegenomes.RAST.CDS.1178

7. ATP 2 dehydro 3 deoxy D gluconate 6 phosphotransferase, EC 2.7.1.178, 2.7.1.45
   ATP + 2-Dehydro-3-deoxy-D-gluconate → H+ + ADP + 2-Dehydro-3-deoxy-D-gluconate 6-phosphate  (cytosol)
   Genes: Lelliottia_amnigena_S31_bc31__testmultiplegenomes.RAST.CDS.2607

8. 2 dehydro 3 deoxy D gluconate 6 phosphate D glyceraldehyde 3 phosphate lyase, EC 4.1.2.-, 4.1.2.14
   2-Dehydro-3-deoxy-D-gluconate 6-phosphate → Pyruvate + Glyceraldehyde 3-phosphate  (cytosol)
   Genes: Lelliottia_amnigena_S31_bc31__testmultiplegenomes.RAST.CDS.7784

9. 2 deoxy D ribose 5 phosphate acetaldehyde lyase D glyceraldehyde 3 phosphate forming, EC 4.1.2.4
   2-Deoxy-D-ribose 5-phosphate ⇌ Acetaldehyde + Glyceraldehyde 3-phosphate  (cytosol)
   Genes: Lelliottia_amnigena_S31_bc31__testmultiplegenomes.RAST.CDS.1180

10. sedoheptulose 7 phosphate D glyceraldehyde 3 phosphate glyceronetransferase, EC 2.2.1.2
   Glyceraldehyde 3-phosphate + Sedoheptulose 7-phosphate ⇌ D-Fructose 6-phosphate + D-Erythrose 4-phosphate  (cytosol)
   Genes: Lelliottia_amnigena_S31_bc31__testmultiplegenomes.RAST.CDS.1127 or Lelliottia_amnigena_S31_bc31__testmultiplegenomes.RAST.CDS.1126 or Lelliottia_amnigena_S31_bc31__testmultiplegenomes.RAST.CDS.6799 or Lelliottia_amnigena_S31_bc31__testmultiplegenomes.RAST.CDS.6800

11. ATP D Gluconate 6 phosphotransferase, EC 2.7.1.12
   ATP + D-Gluconate → H+ + ADP + 6-Phospho-D-gluconate  (cytosol)
   Genes: Lelliottia_amnigena_S31_bc31__testmultiplegenomes.RAST.CDS.2726

12. 6 phospho D gluconate NADP plus 2 oxidoreductase decarboxylating, EC 1.1.1.351, 1.1.1.44
   NADP+ + 6-Phospho-D-gluconate → CO2 + NADPH + D-Ribulose 5-phosphate  (cytosol)
   Genes: Lelliottia_amnigena_S31_bc31__testmultiplegenomes.RAST.CDS.7400 or Lelliottia_amnigena_S31_bc31__testmultiplegenomes.RAST.CDS.7400

13. 6 phospho D gluconate NADP plus 2 oxidoreductase, EC 1.1.1.43
   NADP+ + 6-Phospho-D-gluconate ⇌ NADPH + 6-Phospho-2-dehydro-D-gluconate  (cytosol)
   Genes: Lelliottia_amnigena_S31_bc31__testmultiplegenomes.RAST.CDS.1827

14. 6 Phospho D gluconate hydro lyase2 dehydro 3 deoxy 6 phospho D gluconate forming, EC 4.2.1.12
   6-Phospho-D-gluconate → H2O + 2-Dehydro-3-deoxy-D-gluconate 6-phosphate  (cytosol)
   Genes: Lelliottia_amnigena_S31_bc31__testmultiplegenomes.RAST.CDS.7783

15. 6 Phospho D gluconate hydro lyase2 dehydro 3 deoxy 6 phospho D gluconate forming, EC 4.2.1.12
   6-Phospho-D-gluconate → H2O + 2-Dehydro-3-deoxy-D-galactonate 6-phosphate  (cytosol)
   Genes: Lelliottia_amnigena_S31_bc31__testmultiplegenomes.RAST.CDS.7783

16. 6 Phospho D glucono 1 5 lactone lactonohydrolase, EC 3.1.1.31
   H2O + 6-phospho-D-glucono-1,5-lactone → H+ + 6-Phospho-D-gluconate  (cytosol)
   Genes: Lelliottia_amnigena_S31_bc31__testmultiplegenomes.RAST.CDS.6117 or Lelliottia_amnigena_S31_bc31__testmultiplegenomes.RAST.CDS.6118 or Lelliottia_amnigena_S31_bc31__testmultiplegenomes.RAST.CDS.6116

17. 2 deoxy D ribose 1 phosphate 1 5 phosphomutase, EC 5.4.2.7
   2-Deoxy-D-ribose 1-phosphate ⇌ 2-Deoxy-D-ribose 5-phosphate  (cytosol)
   Genes: Lelliottia_amnigena_S31_bc31__testmultiplegenomes.RAST.CDS.1178

18. R02750, EC 2.7.1.15
   H+ + ADP + 2-Deoxy-D-ribose 5-phosphate ⇌ ATP + Deoxyribose  (cytosol)
   Genes: Lelliottia_amnigena_S31_bc31__testmultiplegenomes.RAST.CDS.2233 or Lelliottia_amnigena_S31_bc31__testmultiplegenomes.RAST.CDS.2232 or Lelliottia_amnigena_S31_bc31__testmultiplegenomes.RAST.CDS.2234

19. ATP ribose 1 5 bisphosphate phosphotransferase, EC 2.7.4.23
   ATP + D-Ribose 1,5-bisphosphate → H+ + ADP + 5-Phospho-alpha-D-ribose 1-diphosphate  (cytosol)
   Genes: Lelliottia_amnigena_S31_bc31__testmultiplegenomes.RAST.CDS.1626

20. ATP R glycerate 2 phosphotransferase, EC 2.7.1.-, 2.7.1.165, 2.7.1.31
   ATP + glyc_R → H+ + ADP + D-Glycerate 2-phosphate  (cytosol)
   Genes: Lelliottia_amnigena_S31_bc31__testmultiplegenomes.RAST.CDS.3172 or Lelliottia_amnigena_S31_bc31__testmultiplegenomes.RAST.CDS.3173

Genes: Lelliottia_amnigena_S31_bc31__testmultiplegenomes.RAST.CDS.7920, Lelliottia_amnigena_S31_bc31__testmultiplegenomes.RAST.CDS.2234, Lelliottia_amnigena_S31_bc31__testmultiplegenomes.RAST.CDS.2233, Lelliottia_amnigena_S31_bc31__testmultiplegenomes.RAST.CDS.2232, Lelliottia_amnigena_S31_bc31__testmultiplegenomes.RAST.CDS.3520, Lelliottia_amnigena_S31_bc31__testmultiplegenomes.RAST.CDS.3519, Lelliottia_amnigena_S31_bc31__testmultiplegenomes.RAST.CDS.1178, Lelliottia_amnigena_S31_bc31__testmultiplegenomes.RAST.CDS.1180, Lelliottia_amnigena_S31_bc31__testmultiplegenomes.RAST.CDS.7400, Lelliottia_amnigena_S31_bc31__testmultiplegenomes.RAST.CDS.2806, Lelliottia_amnigena_S31_bc31__testmultiplegenomes.RAST.CDS.2607, Lelliottia_amnigena_S31_bc31__testmultiplegenomes.RAST.CDS.3506, Lelliottia_amnigena_S31_bc31__testmultiplegenomes.RAST.CDS.3507, Lelliottia_amnigena_S31_bc31__testmultiplegenomes.RAST.CDS.6796, Lelliottia_amnigena_S31_bc31__testmultiplegenomes.RAST.CDS.6797, Lelliottia_amnigena_S31_bc31__testmultiplegenomes.RAST.CDS.6795, Lelliottia_amnigena_S31_bc31__testmultiplegenomes.RAST.CDS.6982, Lelliottia_amnigena_S31_bc31__testmultiplegenomes.RAST.CDS.6983, Lelliottia_amnigena_S31_bc31__testmultiplegenomes.RAST.CDS.6981, Lelliottia_amnigena_S31_bc31__testmultiplegenomes.RAST.CDS.6980, Lelliottia_amnigena_S31_bc31__testmultiplegenomes.RAST.CDS.2726, Lelliottia_amnigena_S31_bc31__testmultiplegenomes.RAST.CDS.1127, Lelliottia_amnigena_S31_bc31__testmultiplegenomes.RAST.CDS.1126, Lelliottia_amnigena_S31_bc31__testmultiplegenomes.RAST.CDS.6799, Lelliottia_amnigena_S31_bc31__testmultiplegenomes.RAST.CDS.6800, Lelliottia_amnigena_S31_bc31__testmultiplegenomes.RAST.CDS.1827, Lelliottia_amnigena_S31_bc31__testmultiplegenomes.RAST.CDS.6117, Lelliottia_amnigena_S31_bc31__testmultiplegenomes.RAST.CDS.6118, Lelliottia_amnigena_S31_bc31__testmultiplegenomes.RAST.CDS.6116, Lelliottia_amnigena_S31_bc31__testmultiplegenomes.RAST.CDS.7783, Lelliottia_amnigena_S31_bc31__testmultiplegenomes.RAST.CDS.7784, Lelliottia_amnigena_S31_bc31__testmultiplegenomes.RAST.CDS.1626, Lelliottia_amnigena_S31_bc31__testmultiplegenomes.RAST.CDS.3172, Lelliottia_amnigena_S31_bc31__testmultiplegenomes.RAST.CDS.3173